Organism: Empedobacter tilapiae. Proteins placed by automatic annotation (unreviewed entries).

Sub-pathway: 2-hydroxy-3-oxobutyl phosphate from D-ribulose 5-phosphate
Step 1 of 1: 3,4-dihydroxy-2-butanone-4-phosphate synthase (EC 4.1.99.12). Genes: ribB (E4J94_01495, A0A4Z1BE26), ribB (E4J94_06410, A0A4Z1C6B5)
  D-ribulose 5-phosphate = (2S)-2-hydroxy-3-oxobutyl phosphate + formate + H(+) [RHEA:18457]

Sub-pathway: 5-amino-6-(D-ribitylamino)uracil from GTP
Step 2 of 4: diaminohydroxyphosphoribosylaminopyrimidine deaminase (EC 3.5.4.26); 5-amino-6-(5-phosphoribosylamino)uracil reductase (EC 1.1.1.193). Genes: ribD (E4J94_06515, A0A4Z1C6D1)
  2,5-diamino-6-hydroxy-4-(5-phosphoribosylamino)-pyrimidine + H2O + H(+) = 5-amino-6-(5-phospho-D-ribosylamino)uracil + NH4(+) [RHEA:21868]
  5-amino-6-(5-phospho-D-ribitylamino)uracil + NADP(+) = 5-amino-6-(5-phospho-D-ribosylamino)uracil + NADPH + H(+) [RHEA:17845]

Sub-pathway: riboflavin from 2-hydroxy-3-oxobutyl phosphate and 5-amino-6-(D-ribitylamino)uracil
Step 1 of 2: 6,7-dimethyl-8-ribityllumazine synthase (EC 2.5.1.78). Genes: ribH (E4J94_08765, A0A4Z1BQU7)
  (2S)-2-hydroxy-3-oxobutyl phosphate + 5-amino-6-(D-ribitylamino)uracil = 6,7-dimethyl-8-(1-D-ribityl)lumazine + phosphate + 2 H2O + H(+) [RHEA:26152]

Not placed at a step:
Other members. Genes: E4J94_13440 (A0A4Z1B1X0)

Pathway: riboflavin biosynthesis (cofactor biosynthesis) in Empedobacter tilapiae.
